Lipid metabolism > fatty acid biosynthesis > endoplasmic reticulum-localized fatty acid elongase (FAE) system
Triticum turgidum, MapMan bin assignment (PLAZA 5.0)

Identifier: 5.1.6
Parent bin: Lipid metabolism > fatty acid biosynthesis
Child terms with annotated genes: Lipid metabolism > fatty acid biosynthesis > endoplasmic reticulum-localized fatty acid elongase (FAE) system > fatty acid elongation complex (116); Lipid metabolism > fatty acid biosynthesis > endoplasmic reticulum-localized fatty acid elongase (FAE) system > very long chain fatty acid elongation (4)

Lipid metabolism > fatty acid biosynthesis > endoplasmic reticulum-localized fatty acid elongase (FAE) system > fatty acid elongation complex (116):
TRITD6Bv1G199310, TRITD7Av1G201010, TRITD7Bv1G053560, TRITD4Av1G024010, TRITD3Bv1G024960, TRITD4Bv1G166270, TRITD7Av1G070720, TRITD4Av1G119210, TRITD4Bv1G172850, TRITD6Av1G218250, TRITD5Bv1G115360, TRITD2Bv1G237150, TRITD7Bv1G222200, TRITD2Bv1G230100, TRITD6Bv1G217110, TRITD7Bv1G053450, TRITD3Bv1G247420, TRITD7Bv1G144780, TRITD7Av1G031310, TRITD3Av1G254260, TRITD3Av1G184000, TRITD5Bv1G003210, TRITD4Bv1G136980, TRITD3Av1G020860, TRITD2Bv1G237100,
TRITD7Av1G031260, TRITD2Av1G273760, TRITD5Bv1G167160, TRITD1Av1G008870, TRITD5Av1G178110, TRITD6Av1G004490, TRITD1Bv1G202080, TRITD3Av1G020920, TRITD7Av1G078510, TRITD1Bv1G098280, TRITD1Bv1G217830, TRITD7Av1G031380, TRITD1Av1G009180, TRITD7Av1G027380, TRITD5Av1G178200, TRITD7Av1G078270, TRITD4Av1G002080, TRITD4Av1G194860, TRITD1Bv1G010360, TRITD7Bv1G046900, TRITD7Av1G031170, TRITD2Av1G267040, TRITD7Bv1G047010, TRITD7Av1G071210, TRITD6Av1G004970,
TRITD1Bv1G012090, TRITD7Av1G070740, TRITD4Bv1G163160, TRITD4Av1G253810, TRITD2Av1G207190, TRITD5Av1G137060, TRITD7Bv1G046960, TRITD7Bv1G001900, TRITD7Av1G031350, TRITD6Bv1G199160, TRITD4Av1G203220, TRITD4Av1G040600, TRITD4Av1G255880, TRITD5Av1G039850, TRITD7Bv1G053370, TRITD7Av1G078350, TRITD7Bv1G001880, TRITD3Bv1G246140, TRITD7Bv1G223260, TRITD6Av1G079470, TRITD6Av1G204040, TRITD5Bv1G003890, TRITD1Av1G108240, TRITD1Av1G208960, TRITD6Av1G004320,
TRITD6Av1G225740, TRITD4Bv1G002130, TRITD6Bv1G225310, TRITD2Bv1G170850, TRITD7Av1G031330, TRITD6Av1G017980, TRITD4Av1G033010, TRITD5Bv1G167150, TRITD4Bv1G011000, TRITD3Bv1G025010, TRITD5Bv1G152690, TRITD7Av1G078660, TRITD1Av1G093450, TRITD6Bv1G026200, TRITD6Bv1G199340, TRITD3Av1G021010, TRITD5Av1G160570, TRITD4Bv1G130490, TRITD3Bv1G024940, TRITD7Bv1G223290, TRITD1Av1G212700, TRITD7Bv1G053540, TRITD7Av1G269850, TRITD4Bv1G160120, TRITD1Av1G008010,
TRITD3Av1G285160, TRITD7Av1G270870, TRITD4Bv1G146480, TRITD3Bv1G166330, TRITD6Av1G031260, TRITD7Av1G070710, TRITD4Bv1G083350, TRITD2Bv1G170820, TRITD3Av1G253050, TRITD4Av1G010450, TRITD6Bv1G084680, TRITD7Bv1G001920, TRITD7Av1G070940, TRITD4Av1G007890, TRITD7Bv1G003790, TRITD1Av1G219920

Lipid metabolism > fatty acid biosynthesis > endoplasmic reticulum-localized fatty acid elongase (FAE) system > very long chain fatty acid elongation (4):
TRITD2Av1G248310, TRITD2Bv1G210530, TRITD4Av1G203230, TRITD4Bv1G002140
